MapMan bin: External stimuli response > salinity > SOS (Salt Overly Sensitive) signalling pathway > SOS3-SOS2 signalling > calcium-dependent SOS2 activator (SOS3)
Species: Chenopodium quinoa
Database: MapMan bin assignment (PLAZA 5.0)
Identifier: 26.6.1.1.1
Parent bin: External stimuli response > salinity > SOS (Salt Overly Sensitive) signalling pathway > SOS3-SOS2 signalling

Genes assigned to this bin (2):
- AUR62019400
- LOC110728646 (calcineurin B-like protein 4)
